# Flagellar assembly - Acetoanaerobium noterae
KEGG pathway anot02040
Organism: Acetoanaerobium noterae (Prokaryotes > Bacteria > Clostridia > Acetoanaerobium)
Projected from a reference pathway through KEGG orthologs, so not all of it need apply to this organism.
Only part of this genome's gene assignments is listed here.
Class: Cellular Processes > Cell motility

Genes
  flgB (ANDSL2_17190): flagellar basal-body rod protein FlgB [K02387]
  flgC (ANDSL2_17180): flagellar basal-body rod protein FlgC [K02388]
  flhA (ANDSL2_16950): flagellar biosynthesis protein FlhA [K02400]
  flhB (ANDSL2_16960): flagellar biosynthesis protein FlhB [K02401]
  fliE (ANDSL2_17170): flagellar hook-basal body complex protein FliE [K02408]
  yscN (ANDSL2_17130): flagellum-specific ATP synthase [K02412; EC 7.4.2.8]
  fliM (ANDSL2_17030): flagellar motor switch protein FliM [K02416]
  fliP (ANDSL2_16990): flagellar biosynthesis protein FliP [K02419]
  pomA (ANDSL2_17060): chemotaxis protein MotA [K02556]
  sigA (ANDSL2_17300): RNA polymerase primary sigma factor [K03086]
  rpoN (ANDSL2_06310): RNA polymerase sigma-54 factor [K03092]
